(R)-pantothenate biosynthesis in Fictibacillus solisalsi

Class: Cofactor biosynthesis. Proteins placed by automatic annotation (unreviewed entries).

Sub-pathway: (R)-pantoate from 3-methyl-2-oxobutanoate
Step 1 of 2: 3-methyl-2-oxobutanoate hydroxymethyltransferase (EC 2.1.2.11). Genes: panB (SAMN04488137_1843, A0A1G9VYC8)
  (6R)-5,10-methylene-5,6,7,8-tetrahydrofolate + 3-methyl-2-oxobutanoate + H2O = 2-dehydropantoate + (6S)-5,6,7,8-tetrahydrofolate [RHEA:11824]
Step 2 of 2: 2-dehydropantoate 2-reductase (EC 1.1.1.169). Genes: SAMN04488137_1116 (A0A1G9USE6), SAMN04488137_4400 (A0A1H0B8E4)
  (R)-pantoate + NADP(+) = 2-dehydropantoate + NADPH + H(+) [RHEA:16233]

Sub-pathway: beta-alanine from L-aspartate
Step 1 of 1: aspartate 1-decarboxylase (EC 4.1.1.11). Genes: panD (SAMN04488137_1841, A0A1G9VX94)
  L-aspartate + H(+) = beta-alanine + CO2 [RHEA:19497]

Sub-pathway: (R)-pantothenate from (R)-pantoate and beta-alanine
Step 1 of 1: pantoate--beta-alanine ligase (AMP-forming) (EC 6.3.2.1). Genes: panC (SAMN04488137_1842, A0A1G9VWT4)
  (R)-pantoate + beta-alanine + ATP = (R)-pantothenate + AMP + diphosphate + H(+) [RHEA:10912]
